Organism: Lactuca sativa
Source: MapMan bin assignment (PLAZA 5.0)

Genes assigned to this bin (1):
- Lsat_1_v5_gn_6_102120

MapMan bin: RNA processing > organelle machinery > RNA modification > tRNA modification > GTPase (TrmE)
Identifier: 16.11.3.1.2
Parent bin: RNA processing > organelle machinery > RNA modification > tRNA modification
